KBase model GCF_000496595.1: Transport
Organism: Candidatus Liberibacter americanus str. Sao Paulo
18 reactions and 14 genes.
The model file names no subsystems; reactions are grouped by the subsystem or pathway that their identifiers have in BiGG, VMH, KEGG or MetaCyc, so a group may be only a fragment of its pathway.

1. Transport of dicarboxylates, extracellular, EC 2.A.56.-.-
   H+ [extracellular space] + Fumarate [extracellular space] <=> H+ [cytosol] + Fumarate [cytosol]
   Genes: LAM_RS01505

2. Transport of succinate, extracellular, EC 2.A.56.-.-
   Succinate [extracellular space] + H+ [extracellular space] <=> Succinate [cytosol] + H+ [cytosol]
   Genes: LAM_RS01505

3. L-methionine R-oxide transport via ABC system
   H2O [cytosol] + ATP [cytosol] + L-methionine R-oxide [extracellular space] => ADP [cytosol] + Phosphate [cytosol] + H+ [cytosol] + L-methionine R-oxide [cytosol]
   Genes: LAM_RS01800 and LAM_RS01805

4. cytochrome oxidase bo3 (ubiquinol-8: 2.5 protons)
   0.5 O2 [cytosol] + 2.5 H+ [cytosol] + Ubiquinol-8 [cytosol] => H2O [cytosol] + 2.5 H+ [extracellular space] + Ubiquinone-8 [cytosol]
   Genes: LAM_RS00520 or LAM_RS00510 or LAM_RS00505 or LAM_RS00515 or LAM_RS03785

5. Mg2+-importing ATPase, EC 3.6.3.2, 7.2.2.m
   H2O [cytosol] + ATP [cytosol] + Mg [extracellular space] => ADP [cytosol] + Phosphate [cytosol] + H+ [cytosol] + Mg [cytosol]

6. Proton sodium antiport
   H+ [cytosol] + Na+ [extracellular space] <=> H+ [extracellular space] + Na+ [cytosol]
   Genes: LAM_RS01400

7. L-methionine S-oxide transport via ABC system
   H2O [cytosol] + ATP [cytosol] + L-Methionine S-oxide [extracellular space] => ADP [cytosol] + Phosphate [cytosol] + H+ [cytosol] + L-Methionine S-oxide [cytosol]
   Genes: LAM_RS01800 and LAM_RS01805

8. ABC-type manganese permease complex, EC 3.6.3.35, 3.A.1.15.-, 7.2.2.c
   H2O [cytosol] + ATP [cytosol] + Mn2+ [extracellular space] => ADP [cytosol] + Phosphate [cytosol] + Mn2+ [cytosol] + H+ [cytosol]
   Genes: LAM_RS04370 and LAM_RS04380 and LAM_RS04375 and LAM_RS04365

9. O2 transport via diffusion
   O2 [extracellular space] <=> O2 [cytosol]

10. Maltose permease MAL31, EC 2.A.56.-.-
   H+ [extracellular space] + L-Malate [extracellular space] <=> H+ [cytosol] + L-Malate [cytosol]
   Genes: LAM_RS01505

11. CO2 transporter via diffusion
   CO2 [extracellular space] <=> CO2 [cytosol]

12. chlorideion transport out via diffusion
   Cl- [extracellular space] => Cl- [cytosol]

13. Copper transport via ABC system
   H2O [cytosol] + ATP [cytosol] + Cu2+ [extracellular space] => ADP [cytosol] + Phosphate [cytosol] + Cu2+ [cytosol] + H+ [cytosol]

14. Ammonia transport via diffusion
   NH3 [extracellular space] => NH3 [cytosol]

15. sulfate transport in via proton symport, EC 2.A.53.-.-
   Sulfate [extracellular space] + H+ [extracellular space] => Sulfate [cytosol] + H+ [cytosol]

16. cobalt transport in/out via permease (no H+)
   Co2+ [extracellular space] => Co2+ [cytosol]

17. EX_pro_L_e
   L-Proline [cytosol] <=> L-Proline [extracellular space]
   Genes: LAM_RS02570

18. L-proline transport in via proton symport
   H+ [extracellular space] + L-Proline [extracellular space] <=> H+ [cytosol] + L-Proline [cytosol]
   Genes: LAM_RS02570